Ribosome biogenesis in eukaryotes - Ptychodera flava
KEGG pathway pfll03008
Organism: Ptychodera flava (Eukaryotes > Animals > other Deuterostomes > Hemichordates)
The steps and any description are KEGG's general ones. This genome's genes are matched to them by orthology.
Class: Genetic Information Processing > Translation

## Genes
  139114579: casein kinase II subunit beta isoform X1 [K03115]
  139129755: casein kinase II subunit beta-like [K03115]
  139148356: casein kinase II subunit alpha isoform X1 [K03097; EC 2.7.11.1]
  139121231: nucleolar protein 6-like isoform X1 [K14544]
  139151348: ribosomal RNA-processing protein 7 homolog A-like [K14545]
  139144311: WD repeat-containing protein 43-like isoform X1 [K14546]
  139147571: U3 small nucleolar RNA-associated protein 4 homolog [K14548]
  139121761: U3 small nucleolar RNA-associated protein 15 homolog [K14549]
  139138261: HEAT repeat-containing protein 1-like [K14550]
  139140307: LOW QUALITY PROTEIN: WD repeat-containing protein 75-like [K14552]
  139140356: WD repeat-containing protein 75-like [K14552]
  139131625: U3 small nucleolar RNA-associated protein 18 homolog [K14553]
  139117961: WD repeat-containing protein 36-like [K14554]
  139151941: transducin beta-like protein 3 isoform X1 [K14555]
  139142753: WD repeat-containing protein 3-like [K14556]
  139151761: U3 small nucleolar RNA-associated protein 6 homolog [K14557]
  139124490: periodic tryptophan protein 2 homolog [K14558]
  139121813: U3 small nucleolar ribonucleoprotein protein MPP10-like [K14559]
  139152628: U3 small nucleolar ribonucleoprotein protein IMP3-like [K14560]
  139135266: U3 small nucleolar ribonucleoprotein protein IMP4-like isoform X1 [K14561]
  139129891: rRNA 2'-O-methyltransferase fibrillarin-like [K14563; EC 2.1.1.-]
  139120574: nucleolar protein 56-like [K14564]
  139128329: nucleolar protein 56-like [K14564]
  139143815: nucleolar protein 58-like [K14565]
  139152002: NHP2-like protein 1 [K12845]
  139119483: H/ACA ribonucleoprotein complex subunit DKC1-like [K11131; EC 5.4.99.-]
  139120083: H/ACA ribonucleoprotein complex subunit 2-like protein [K11129]
  139123085: H/ACA ribonucleoprotein complex subunit 1-like isoform X1 [K11128]
  139149404: rRNA-processing protein FCF1 homolog [K14566]
  139152733: ribonuclease 3-like [K03685; EC 3.1.26.3]
  139145808: ribosomal RNA small subunit methyltransferase NEP1-like [K14568; EC 2.1.1.260]
  139136567: ribosome biogenesis protein BMS1 homolog [K14569]
  139131247: RNA cytidine acetyltransferase-like [K14521; EC 2.3.1.-]
  139131653: RNA cytidine acetyltransferase-like [K14521; EC 2.3.1.-]
  139139259: RNA 3'-terminal phosphate cyclase-like protein [K11108]
  139133077: ribonucleases P/MRP protein subunit POP1-like [K01164; EC 3.1.26.5]
  139118422: ribonuclease P protein subunit p38-like [K14523; EC 3.1.26.5]
  139147098: ribonuclease P protein subunit p29-like [K03538; EC 3.1.26.5]
  139145611: ribonuclease P/MRP protein subunit POP5-like [K03537; EC 3.1.26.5]
  139140527: ribonuclease P protein subunit p25-like protein [K14525; EC 3.1.26.5]
  139150630: ribonuclease P protein subunit p20-like [K14527; EC 3.1.26.5]
  139119870: ribonuclease P protein subunit p30-like [K03539; EC 3.1.26.5]
  139148465: ribonuclease P protein subunit p40-like [K14530; EC 3.1.26.5]
  139139391: RNA exonuclease 1 homolog isoform X1 [K14570; EC 3.1.-.-]
  139151166: uncharacterized protein [K14570; EC 3.1.-.-]
  139139258: probable oligoribonuclease [K13288; EC 3.1.-.-]
  139137716: 5'-3' exoribonuclease 1-like isoform X1 [K12618; EC 3.1.13.-]
  139149026: 5'-3' exoribonuclease 2-like [K12619; EC 3.1.13.-]
  139116738: GTP-binding protein 4-like [K06943]
  139116746: GTP-binding protein 4-like [K06943]
  139132411: uncharacterized protein isoform X1 [K14537]
  139134633: guanine nucleotide-binding protein-like 3 homolog [K14538]
  139150052: nuclear valosin-containing protein-like [K14571]
  139151028: LOW QUALITY PROTEIN: midasin-like [K14572]
  139122470: RNA-binding protein 28-like [K14573]
  139128958: RNA-binding protein 28-like isoform X1 [K14573]
  139148321: LOW QUALITY PROTEIN: RNA-binding protein NOB1-like [K11883]
  139145704: GTP-binding nuclear protein Ran [K07936]
  139149197: exportin-1-like [K14290]
  139115527: 60S ribosomal export protein NMD3-like [K07562]
  139150308: nuclear RNA export factor 1-like [K14284]
  139131662: NTF2-related export protein 2-like isoform X1 [K14285]
  139148416: eukaryotic translation initiation factor 6 [K03264]
  139148612: eukaryotic translation initiation factor 6-like [K03264]
  139144655: ribosome maturation protein SBDS-like [K14574]
  139121971: elongation factor-like GTPase 1 [K14536; EC 3.6.5.-]
  139136899: large subunit GTPase 1 homolog [K14539; EC 3.6.1.-]
  139130857: ATPase family gene 2 protein homolog A-like [K14575]
  139121086: adenylate kinase isoenzyme 6-like [K18532; EC 2.7.4.3]
  139133724: serine/threonine-protein kinase RIO1-like [K07178; EC 2.7.11.1]
  139121318: uncharacterized protein [K07179; EC 2.7.11.1]
  139137845: small subunit ribosomal RNA [K01979]
  139137846: small subunit ribosomal RNA [K01979]
  139137844: 5.8S ribosomal RNA [K01986]
  139137849: 5.8S ribosomal RNA [K01986]
  139137847: large subunit ribosomal RNA [K01982]
  139137848: large subunit ribosomal RNA [K01982]
  139126712: 5S ribosomal RNA [K01981]
  139126713: 5S ribosomal RNA [K01981]
  139126714: 5S ribosomal RNA [K01981]
  139126715: 5S ribosomal RNA [K01981]
  139126716: 5S ribosomal RNA [K01981]
  139126717: 5S ribosomal RNA [K01981]
  139126719: 5S ribosomal RNA [K01981]
  139126720: 5S ribosomal RNA [K01981]
  139126721: 5S ribosomal RNA [K01981]
  139126722: 5S ribosomal RNA [K01981]
  139126723: 5S ribosomal RNA [K01981]
  139126724: 5S ribosomal RNA [K01981]
  139126725: 5S ribosomal RNA [K01981]
  139126726: 5S ribosomal RNA [K01981]
  139126727: 5S ribosomal RNA [K01981]
  139126728: 5S ribosomal RNA [K01981]
  139126730: 5S ribosomal RNA [K01981]
  139126731: 5S ribosomal RNA [K01981]
  139126732: 5S ribosomal RNA [K01981]
  139126733: 5S ribosomal RNA [K01981]
  139126734: 5S ribosomal RNA [K01981]
  139126735: 5S ribosomal RNA [K01981]
  139126736: 5S ribosomal RNA [K01981]
  139126737: 5S ribosomal RNA [K01981]
  139126738: 5S ribosomal RNA [K01981]
  139126739: 5S ribosomal RNA [K01981]
  139126740: 5S ribosomal RNA [K01981]
  139126741: 5S ribosomal RNA [K01981]
  139126742: 5S ribosomal RNA [K01981]
  139126743: 5S ribosomal RNA [K01981]
  139126744: 5S ribosomal RNA [K01981]
  139126746: 5S ribosomal RNA [K01981]
  139126747: 5S ribosomal RNA [K01981]
  139126748: 5S ribosomal RNA [K01981]
  139126749: 5S ribosomal RNA [K01981]
  139126750: 5S ribosomal RNA [K01981]
  139126751: 5S ribosomal RNA [K01981]
  139126752: 5S ribosomal RNA [K01981]
  139126753: 5S ribosomal RNA [K01981]
  139126754: 5S ribosomal RNA [K01981]
  139126755: 5S ribosomal RNA [K01981]
  139126757: 5S ribosomal RNA [K01981]
  139126758: 5S ribosomal RNA [K01981]
  139126759: 5S ribosomal RNA [K01981]
  139126760: 5S ribosomal RNA [K01981]
  139126761: 5S ribosomal RNA [K01981]
  139126762: 5S ribosomal RNA [K01981]
  139126763: 5S ribosomal RNA [K01981]
  139126764: 5S ribosomal RNA [K01981]
  139126765: 5S ribosomal RNA [K01981]
  139126766: 5S ribosomal RNA [K01981]
  139126768: 5S ribosomal RNA [K01981]
  139126769: 5S ribosomal RNA [K01981]
  139126770: 5S ribosomal RNA [K01981]
  139126773: 5S ribosomal RNA [K01981]
  139126774: 5S ribosomal RNA [K01981]
  139126775: 5S ribosomal RNA [K01981]
  139126776: 5S ribosomal RNA [K01981]
  139126777: 5S ribosomal RNA [K01981]
  139126778: 5S ribosomal RNA [K01981]
  139126779: 5S ribosomal RNA [K01981]
  139126780: 5S ribosomal RNA [K01981]
  139126781: 5S ribosomal RNA [K01981]
  139126782: 5S ribosomal RNA [K01981]
  139126784: 5S ribosomal RNA [K01981]
  139126785: 5S ribosomal RNA [K01981]
  139126786: 5S ribosomal RNA [K01981]
  139126787: 5S ribosomal RNA [K01981]
  139126788: 5S ribosomal RNA [K01981]
  139126789: 5S ribosomal RNA [K01981]
  139126790: 5S ribosomal RNA [K01981]
  139126791: 5S ribosomal RNA [K01981]
  139126792: 5S ribosomal RNA [K01981]
  139126793: 5S ribosomal RNA [K01981]
  139126794: 5S ribosomal RNA [K01981]
  139126795: 5S ribosomal RNA [K01981]
  139126796: 5S ribosomal RNA [K01981]
  139126797: 5S ribosomal RNA [K01981]
  139126798: 5S ribosomal RNA [K01981]
  139126800: 5S ribosomal RNA [K01981]
  139126801: 5S ribosomal RNA [K01981]
  139126802: 5S ribosomal RNA [K01981]
  139126803: 5S ribosomal RNA [K01981]
  139126804: 5S ribosomal RNA [K01981]
  139126805: 5S ribosomal RNA [K01981]
  139126806: 5S ribosomal RNA [K01981]
  139126807: 5S ribosomal RNA [K01981]
  139126808: 5S ribosomal RNA [K01981]
  139126809: 5S ribosomal RNA [K01981]
  139126810: 5S ribosomal RNA [K01981]
  139126811: 5S ribosomal RNA [K01981]
  139126812: 5S ribosomal RNA [K01981]
  139126813: 5S ribosomal RNA [K01981]
  139126814: 5S ribosomal RNA [K01981]
  139126816: 5S ribosomal RNA [K01981]
  139126817: 5S ribosomal RNA [K01981]
  139126818: 5S ribosomal RNA [K01981]
  139126819: 5S ribosomal RNA [K01981]
  139134168: 5S ribosomal RNA [K01981]
  139146393: 5S ribosomal RNA [K01981]
  139146394: 5S ribosomal RNA [K01981]
  139146395: 5S ribosomal RNA [K01981]
  139146397: 5S ribosomal RNA [K01981]
  139146398: 5S ribosomal RNA [K01981]
  139146399: 5S ribosomal RNA [K01981]
  139146400: 5S ribosomal RNA [K01981]
  139146401: 5S ribosomal RNA [K01981]
  139146402: 5S ribosomal RNA [K01981]
  139146403: 5S ribosomal RNA [K01981]
  139146404: 5S ribosomal RNA [K01981]
  139146405: 5S ribosomal RNA [K01981]
  139146406: 5S ribosomal RNA [K01981]
  139146407: 5S ribosomal RNA [K01981]
  139146408: 5S ribosomal RNA [K01981]
  139146409: 5S ribosomal RNA [K01981]
  139146410: 5S ribosomal RNA [K01981]
  139146411: 5S ribosomal RNA [K01981]
  139146413: 5S ribosomal RNA [K01981]
  139146414: 5S ribosomal RNA [K01981]
  139146415: 5S ribosomal RNA [K01981]
  139146416: 5S ribosomal RNA [K01981]
  139146417: 5S ribosomal RNA [K01981]
  139146418: 5S ribosomal RNA [K01981]
  139146419: 5S ribosomal RNA [K01981]
  139146420: 5S ribosomal RNA [K01981]
  139146421: 5S ribosomal RNA [K01981]
  139146422: 5S ribosomal RNA [K01981]
  139146423: 5S ribosomal RNA [K01981]
  139146424: 5S ribosomal RNA [K01981]
  139146425: 5S ribosomal RNA [K01981]
  139146426: 5S ribosomal RNA [K01981]
  139146427: 5S ribosomal RNA [K01981]
  139146429: 5S ribosomal RNA [K01981]
  139146430: 5S ribosomal RNA [K01981]
  139146431: 5S ribosomal RNA [K01981]
  139146432: 5S ribosomal RNA [K01981]
  139146433: 5S ribosomal RNA [K01981]
  139146434: 5S ribosomal RNA [K01981]
  139146435: 5S ribosomal RNA [K01981]
  139146436: 5S ribosomal RNA [K01981]
  139146437: 5S ribosomal RNA [K01981]
  139146438: 5S ribosomal RNA [K01981]
  139146439: 5S ribosomal RNA [K01981]
  139146440: 5S ribosomal RNA [K01981]
  139146441: 5S ribosomal RNA [K01981]
  139146442: 5S ribosomal RNA [K01981]
  139146443: 5S ribosomal RNA [K01981]
  139146445: 5S ribosomal RNA [K01981]
  139146446: 5S ribosomal RNA [K01981]
  139146447: 5S ribosomal RNA [K01981]
  139146448: 5S ribosomal RNA [K01981]
  139146449: 5S ribosomal RNA [K01981]
  139146450: 5S ribosomal RNA [K01981]
  139146451: 5S ribosomal RNA [K01981]
  139146452: 5S ribosomal RNA [K01981]
  139146453: 5S ribosomal RNA [K01981]
  139146454: 5S ribosomal RNA [K01981]
  139146455: 5S ribosomal RNA [K01981]
  139146456: 5S ribosomal RNA [K01981]
  139146457: 5S ribosomal RNA [K01981]
  139146458: 5S ribosomal RNA [K01981]
  139146459: 5S ribosomal RNA [K01981]
  139146461: 5S ribosomal RNA [K01981]
  139146462: 5S ribosomal RNA [K01981]
  139146463: 5S ribosomal RNA [K01981]
  139146464: 5S ribosomal RNA [K01981]
  139146465: 5S ribosomal RNA [K01981]
  139146466: 5S ribosomal RNA [K01981]
  139146467: 5S ribosomal RNA [K01981]
  139146468: 5S ribosomal RNA [K01981]
  139146469: 5S ribosomal RNA [K01981]
  139146470: 5S ribosomal RNA [K01981]
  139146472: 5S ribosomal RNA [K01981]
  139146473: 5S ribosomal RNA [K01981]
  139146474: 5S ribosomal RNA [K01981]
  139146475: 5S ribosomal RNA [K01981]
  139146476: 5S ribosomal RNA [K01981]
  139146477: 5S ribosomal RNA [K01981]
  139146478: 5S ribosomal RNA [K01981]
  139146479: 5S ribosomal RNA [K01981]
  139146480: 5S ribosomal RNA [K01981]
  139146481: 5S ribosomal RNA [K01981]
  139146483: 5S ribosomal RNA [K01981]
  139146484: 5S ribosomal RNA [K01981]
  139146485: 5S ribosomal RNA [K01981]
  139146486: 5S ribosomal RNA [K01981]
  139146487: 5S ribosomal RNA [K01981]
  139146488: 5S ribosomal RNA [K01981]
  139146489: 5S ribosomal RNA [K01981]
  139146490: 5S ribosomal RNA [K01981]
  139146491: 5S ribosomal RNA [K01981]
  139146492: 5S ribosomal RNA [K01981]
  139146494: 5S ribosomal RNA [K01981]
  139146495: 5S ribosomal RNA [K01981]
  139146496: 5S ribosomal RNA [K01981]
  139146497: 5S ribosomal RNA [K01981]
  139146498: 5S ribosomal RNA [K01981]
  139146499: 5S ribosomal RNA [K01981]
  139146500: 5S ribosomal RNA [K01981]
  139146501: 5S ribosomal RNA [K01981]
  139146502: 5S ribosomal RNA [K01981]
  139146503: 5S ribosomal RNA [K01981]
  139146506: 5S ribosomal RNA [K01981]
  139146507: 5S ribosomal RNA [K01981]
  139146508: 5S ribosomal RNA [K01981]
  139146509: 5S ribosomal RNA [K01981]
  139146510: 5S ribosomal RNA [K01981]
  139146511: 5S ribosomal RNA [K01981]
  139146512: 5S ribosomal RNA [K01981]
  139146513: 5S ribosomal RNA [K01981]
  139146514: 5S ribosomal RNA [K01981]
  139146515: 5S ribosomal RNA [K01981]
  139146517: 5S ribosomal RNA [K01981]
  139146518: 5S ribosomal RNA [K01981]
  139146519: 5S ribosomal RNA [K01981]
  139146520: 5S ribosomal RNA [K01981]
  139146521: 5S ribosomal RNA [K01981]
  139146522: 5S ribosomal RNA [K01981]
  139146523: 5S ribosomal RNA [K01981]
  139146524: 5S ribosomal RNA [K01981]
  139146525: 5S ribosomal RNA [K01981]
  139146526: 5S ribosomal RNA [K01981]
  139146528: 5S ribosomal RNA [K01981]
  139146529: 5S ribosomal RNA [K01981]
  139146530: 5S ribosomal RNA [K01981]
  139146531: 5S ribosomal RNA [K01981]
  139146532: 5S ribosomal RNA [K01981]
  139146533: 5S ribosomal RNA [K01981]
  139146534: 5S ribosomal RNA [K01981]
  139146535: 5S ribosomal RNA [K01981]
  139146536: 5S ribosomal RNA [K01981]
  139146537: 5S ribosomal RNA [K01981]
  139146539: 5S ribosomal RNA [K01981]
  139146540: 5S ribosomal RNA [K01981]
  139146541: 5S ribosomal RNA [K01981]
  139146542: 5S ribosomal RNA [K01981]
  139146543: 5S ribosomal RNA [K01981]
  139146544: 5S ribosomal RNA [K01981]
  139146545: 5S ribosomal RNA [K01981]
  139146546: 5S ribosomal RNA [K01981]
  139146547: 5S ribosomal RNA [K01981]
  139146548: 5S ribosomal RNA [K01981]
  139146550: 5S ribosomal RNA [K01981]
  139146551: 5S ribosomal RNA [K01981]
  139146552: 5S ribosomal RNA [K01981]
  139146553: 5S ribosomal RNA [K01981]
  139146554: 5S ribosomal RNA [K01981]
  139146555: 5S ribosomal RNA [K01981]
  139146556: 5S ribosomal RNA [K01981]
  139146557: 5S ribosomal RNA [K01981]
  139146558: 5S ribosomal RNA [K01981]
  139146559: 5S ribosomal RNA [K01981]
  139146561: 5S ribosomal RNA [K01981]
  139146562: 5S ribosomal RNA [K01981]
  139146563: 5S ribosomal RNA [K01981]
  139146564: 5S ribosomal RNA [K01981]
  139146565: 5S ribosomal RNA [K01981]
  139146566: 5S ribosomal RNA [K01981]
  139146567: 5S ribosomal RNA [K01981]
  139146568: 5S ribosomal RNA [K01981]
  139146569: 5S ribosomal RNA [K01981]
  139146570: 5S ribosomal RNA [K01981]
  139146572: 5S ribosomal RNA [K01981]
  139146573: 5S ribosomal RNA [K01981]
  139146574: 5S ribosomal RNA [K01981]
  139146575: 5S ribosomal RNA [K01981]
  139146576: 5S ribosomal RNA [K01981]
  139146577: 5S ribosomal RNA [K01981]
  139146578: 5S ribosomal RNA [K01981]
  139146579: 5S ribosomal RNA [K01981]
  139146580: 5S ribosomal RNA [K01981]
  139146581: 5S ribosomal RNA [K01981]
  139146583: 5S ribosomal RNA [K01981]
  139146584: 5S ribosomal RNA [K01981]
  139146585: 5S ribosomal RNA [K01981]
  139146586: 5S ribosomal RNA [K01981]
  139146587: 5S ribosomal RNA [K01981]
  139146588: 5S ribosomal RNA [K01981]
  139146589: 5S ribosomal RNA [K01981]
  139146590: 5S ribosomal RNA [K01981]
  139146591: 5S ribosomal RNA [K01981]
  139146592: 5S ribosomal RNA [K01981]
  139146594: 5S ribosomal RNA [K01981]
  139146595: 5S ribosomal RNA [K01981]
  139146596: 5S ribosomal RNA [K01981]
  139146597: 5S ribosomal RNA [K01981]
  139146598: 5S ribosomal RNA [K01981]
  139146599: 5S ribosomal RNA [K01981]
  139146600: 5S ribosomal RNA [K01981]
  139146601: 5S ribosomal RNA [K01981]
  139146602: 5S ribosomal RNA [K01981]
  139146603: 5S ribosomal RNA [K01981]
  139146605: 5S ribosomal RNA [K01981]
  139146606: 5S ribosomal RNA [K01981]
  139146607: 5S ribosomal RNA [K01981]
  139146608: 5S ribosomal RNA [K01981]
  139146609: 5S ribosomal RNA [K01981]
  139146610: 5S ribosomal RNA [K01981]
  139146611: 5S ribosomal RNA [K01981]
  139146612: 5S ribosomal RNA [K01981]
  139146613: 5S ribosomal RNA [K01981]
  139146614: 5S ribosomal RNA [K01981]
  139146616: 5S ribosomal RNA [K01981]
  139146617: 5S ribosomal RNA [K01981]
  139146618: 5S ribosomal RNA [K01981]
  139146619: 5S ribosomal RNA [K01981]
  139146620: 5S ribosomal RNA [K01981]
  139146621: 5S ribosomal RNA [K01981]
  139146622: 5S ribosomal RNA [K01981]
  139146623: 5S ribosomal RNA [K01981]
  139146624: 5S ribosomal RNA [K01981]
  139146625: 5S ribosomal RNA [K01981]
  139146627: 5S ribosomal RNA [K01981]
  139146628: 5S ribosomal RNA [K01981]
  139146629: 5S ribosomal RNA [K01981]
  139146630: 5S ribosomal RNA [K01981]
  139146631: 5S ribosomal RNA [K01981]
  139146632: 5S ribosomal RNA [K01981]
  139146633: 5S ribosomal RNA [K01981]
  139146634: 5S ribosomal RNA [K01981]
  139146635: 5S ribosomal RNA [K01981]
  139146636: 5S ribosomal RNA [K01981]
  139146638: 5S ribosomal RNA [K01981]
  139146639: 5S ribosomal RNA [K01981]
  139146640: 5S ribosomal RNA [K01981]
  139146641: 5S ribosomal RNA [K01981]
  139146642: 5S ribosomal RNA [K01981]
  139146643: 5S ribosomal RNA [K01981]
  139146644: 5S ribosomal RNA [K01981]
  139146645: 5S ribosomal RNA [K01981]
  139146646: 5S ribosomal RNA [K01981]
  139146647: 5S ribosomal RNA [K01981]
  139146649: 5S ribosomal RNA [K01981]
  139146650: 5S ribosomal RNA [K01981]
  139146651: 5S ribosomal RNA [K01981]
  139146652: 5S ribosomal RNA [K01981]
  139146653: 5S ribosomal RNA [K01981]
  139146654: 5S ribosomal RNA [K01981]
  139146655: 5S ribosomal RNA [K01981]
  139146656: 5S ribosomal RNA [K01981]
  139146657: 5S ribosomal RNA [K01981]
  139146658: 5S ribosomal RNA [K01981]
  139146660: 5S ribosomal RNA [K01981]
  139146661: 5S ribosomal RNA [K01981]
  139146662: 5S ribosomal RNA [K01981]
  139146663: 5S ribosomal RNA [K01981]
  139146664: 5S ribosomal RNA [K01981]
  139146665: 5S ribosomal RNA [K01981]
  139146666: 5S ribosomal RNA [K01981]
  139146667: 5S ribosomal RNA [K01981]
  139146668: 5S ribosomal RNA [K01981]
  139146669: 5S ribosomal RNA [K01981]
  139146672: 5S ribosomal RNA [K01981]
  139146673: 5S ribosomal RNA [K01981]
  139146674: 5S ribosomal RNA [K01981]
  139146675: 5S ribosomal RNA [K01981]
  139146676: 5S ribosomal RNA [K01981]
  139146677: 5S ribosomal RNA [K01981]
  139146678: 5S ribosomal RNA [K01981]
  139146679: 5S ribosomal RNA [K01981]
  139146680: 5S ribosomal RNA [K01981]
  139146681: 5S ribosomal RNA [K01981]
  139146683: 5S ribosomal RNA [K01981]
  139146684: 5S ribosomal RNA [K01981]
  139146685: 5S ribosomal RNA [K01981]
  139146686: 5S ribosomal RNA [K01981]
  139146687: 5S ribosomal RNA [K01981]
  139146688: 5S ribosomal RNA [K01981]
  139146689: 5S ribosomal RNA [K01981]
  139146690: 5S ribosomal RNA [K01981]
  139146691: 5S ribosomal RNA [K01981]
  139146692: 5S ribosomal RNA [K01981]
  139146694: 5S ribosomal RNA [K01981]
  139146695: 5S ribosomal RNA [K01981]
  139146696: 5S ribosomal RNA [K01981]
  139146697: 5S ribosomal RNA [K01981]
  139146698: 5S ribosomal RNA [K01981]
  139146699: 5S ribosomal RNA [K01981]
  139146700: 5S ribosomal RNA [K01981]
  139146701: 5S ribosomal RNA [K01981]
  139146702: 5S ribosomal RNA [K01981]
  139146703: 5S ribosomal RNA [K01981]
  139146705: 5S ribosomal RNA [K01981]
  139146706: 5S ribosomal RNA [K01981]
  139146707: 5S ribosomal RNA [K01981]
  139146708: 5S ribosomal RNA [K01981]
  139146709: 5S ribosomal RNA [K01981]
  139146710: 5S ribosomal RNA [K01981]
  139146711: 5S ribosomal RNA [K01981]
  139146712: 5S ribosomal RNA [K01981]
  139146713: 5S ribosomal RNA [K01981]
  139146714: 5S ribosomal RNA [K01981]
  139146715: 5S ribosomal RNA [K01981]
  139146716: 5S ribosomal RNA [K01981]
  139146717: 5S ribosomal RNA [K01981]
  139146718: 5S ribosomal RNA [K01981]
  139146719: 5S ribosomal RNA [K01981]
  139146721: 5S ribosomal RNA [K01981]
  139146722: 5S ribosomal RNA [K01981]
  139146723: 5S ribosomal RNA [K01981]
  139146724: 5S ribosomal RNA [K01981]
  139146725: 5S ribosomal RNA [K01981]
  139146726: 5S ribosomal RNA [K01981]
  139146727: 5S ribosomal RNA [K01981]
  139146728: 5S ribosomal RNA [K01981]
  139146729: 5S ribosomal RNA [K01981]
  139146730: 5S ribosomal RNA [K01981]
  139146731: 5S ribosomal RNA [K01981]
  139146732: 5S ribosomal RNA [K01981]
  139146733: 5S ribosomal RNA [K01981]
  139146734: 5S ribosomal RNA [K01981]
  139146735: 5S ribosomal RNA [K01981]
  139146737: 5S ribosomal RNA [K01981]
  139146738: 5S ribosomal RNA [K01981]
  139146739: 5S ribosomal RNA [K01981]
  139146740: 5S ribosomal RNA [K01981]
  139146741: 5S ribosomal RNA [K01981]
  139146742: 5S ribosomal RNA [K01981]
  139146743: 5S ribosomal RNA [K01981]
  139146744: 5S ribosomal RNA [K01981]
  139146745: 5S ribosomal RNA [K01981]
  139146746: 5S ribosomal RNA [K01981]
  139146747: 5S ribosomal RNA [K01981]
  139146748: 5S ribosomal RNA [K01981]
  139146749: 5S ribosomal RNA [K01981]
  139146750: 5S ribosomal RNA [K01981]
  139146751: 5S ribosomal RNA [K01981]
  139146753: 5S ribosomal RNA [K01981]
  139146754: 5S ribosomal RNA [K01981]
  139146755: 5S ribosomal RNA [K01981]
  139146756: 5S ribosomal RNA [K01981]
  139146757: 5S ribosomal RNA [K01981]
  139146758: 5S ribosomal RNA [K01981]
  139146759: 5S ribosomal RNA [K01981]
  139146760: 5S ribosomal RNA [K01981]
  139146761: 5S ribosomal RNA [K01981]
  139146762: 5S ribosomal RNA [K01981]
  139146763: 5S ribosomal RNA [K01981]
  139146764: 5S ribosomal RNA [K01981]
  139146765: 5S ribosomal RNA [K01981]
  139146766: 5S ribosomal RNA [K01981]
  139146767: 5S ribosomal RNA [K01981]
  139146768: 5S ribosomal RNA [K01981]
  139146769: 5S ribosomal RNA [K01981]
  139146770: 5S ribosomal RNA [K01981]
  139146771: 5S ribosomal RNA [K01981]
  139146772: 5S ribosomal RNA [K01981]
  139146773: 5S ribosomal RNA [K01981]
  139146774: 5S ribosomal RNA [K01981]
  139146775: 5S ribosomal RNA [K01981]
  139146776: 5S ribosomal RNA [K01981]
  139146777: 5S ribosomal RNA [K01981]
  139146779: 5S ribosomal RNA [K01981]
  139146780: 5S ribosomal RNA [K01981]
  139146781: 5S ribosomal RNA [K01981]
  139146782: 5S ribosomal RNA [K01981]
  139146783: 5S ribosomal RNA [K01981]
  139146784: 5S ribosomal RNA [K01981]
  139146785: 5S ribosomal RNA [K01981]
  139146786: 5S ribosomal RNA [K01981]
  139146787: 5S ribosomal RNA [K01981]
  139146788: 5S ribosomal RNA [K01981]
  139146789: 5S ribosomal RNA [K01981]
  139146790: 5S ribosomal RNA [K01981]
  139146791: 5S ribosomal RNA [K01981]
  139146792: 5S ribosomal RNA [K01981]
  139146793: 5S ribosomal RNA [K01981]
  139146795: 5S ribosomal RNA [K01981]
  139146796: 5S ribosomal RNA [K01981]
  139146797: 5S ribosomal RNA [K01981]
  139146798: 5S ribosomal RNA [K01981]
  139146799: 5S ribosomal RNA [K01981]
  139146800: 5S ribosomal RNA [K01981]
  139146801: 5S ribosomal RNA [K01981]
  139146802: 5S ribosomal RNA [K01981]
  139146803: 5S ribosomal RNA [K01981]
  139146804: 5S ribosomal RNA [K01981]
  139146805: 5S ribosomal RNA [K01981]
  139146806: 5S ribosomal RNA [K01981]
  139146807: 5S ribosomal RNA [K01981]
  139146808: 5S ribosomal RNA [K01981]
  139146809: 5S ribosomal RNA [K01981]
  139146810: 5S ribosomal RNA [K01981]
  139146811: 5S ribosomal RNA [K01981]
  139146812: 5S ribosomal RNA [K01981]
  139146813: 5S ribosomal RNA [K01981]
  139146814: 5S ribosomal RNA [K01981]
  139146815: 5S ribosomal RNA [K01981]
  139146816: 5S ribosomal RNA [K01981]
  139146817: 5S ribosomal RNA [K01981]
  139146818: 5S ribosomal RNA [K01981]
  139146819: 5S ribosomal RNA [K01981]
  139146821: 5S ribosomal RNA [K01981]
  139146822: 5S ribosomal RNA [K01981]
  139146823: 5S ribosomal RNA [K01981]
  139146824: 5S ribosomal RNA [K01981]
  139146825: 5S ribosomal RNA [K01981]
  139146826: 5S ribosomal RNA [K01981]
  139146827: 5S ribosomal RNA [K01981]
  139146828: 5S ribosomal RNA [K01981]
  139146829: 5S ribosomal RNA [K01981]
  139146830: 5S ribosomal RNA [K01981]
  139146832: 5S ribosomal RNA [K01981]
  139146833: 5S ribosomal RNA [K01981]
  139146834: 5S ribosomal RNA [K01981]
  139146835: 5S ribosomal RNA [K01981]
  139146836: 5S ribosomal RNA [K01981]
  139146838: 5S ribosomal RNA [K01981]
  139146839: 5S ribosomal RNA [K01981]
  139146840: 5S ribosomal RNA [K01981]
  139146841: 5S ribosomal RNA [K01981]
  139146842: 5S ribosomal RNA [K01981]
  139146843: 5S ribosomal RNA [K01981]
  139146844: 5S ribosomal RNA [K01981]
  139146845: 5S ribosomal RNA [K01981]
  139146846: 5S ribosomal RNA [K01981]
  139146847: 5S ribosomal RNA [K01981]
  139146849: 5S ribosomal RNA [K01981]
  139146850: 5S ribosomal RNA [K01981]
  139146851: 5S ribosomal RNA [K01981]
  139146852: 5S ribosomal RNA [K01981]
  139146853: 5S ribosomal RNA [K01981]
  139146854: 5S ribosomal RNA [K01981]
  139146855: 5S ribosomal RNA [K01981]
  139146856: 5S ribosomal RNA [K01981]
  139146857: 5S ribosomal RNA [K01981]
  139146858: 5S ribosomal RNA [K01981]
  139146859: 5S ribosomal RNA [K01981]
  139146860: 5S ribosomal RNA [K01981]
  139146861: 5S ribosomal RNA [K01981]
  139146862: 5S ribosomal RNA [K01981]
  139146863: 5S ribosomal RNA [K01981]
  139146865: 5S ribosomal RNA [K01981]
  139146866: 5S ribosomal RNA [K01981]
  139146867: 5S ribosomal RNA [K01981]
  139146868: 5S ribosomal RNA [K01981]
  139146869: 5S ribosomal RNA [K01981]
  139146870: 5S ribosomal RNA [K01981]
  139146871: 5S ribosomal RNA [K01981]
  139146872: 5S ribosomal RNA [K01981]
  139146873: 5S ribosomal RNA [K01981]
  139146874: 5S ribosomal RNA [K01981]
  139146875: 5S ribosomal RNA [K01981]
  139146876: 5S ribosomal RNA [K01981]
  139146883: 5S ribosomal RNA [K01981]
  139146895: 5S ribosomal RNA [K01981]
  139146903: 5S ribosomal RNA [K01981]
  139146906: 5S ribosomal RNA [K01981]
  139146907: 5S ribosomal RNA [K01981]
  139150737: 5S ribosomal RNA [K01981]
  139150744: 5S ribosomal RNA [K01981]
  139150745: 5S ribosomal RNA [K01981]
  139150746: 5S ribosomal RNA [K01981]
  139118013: small nucleolar RNA U3 [K14483]
  139123412: small nucleolar RNA U3 [K14483]
  139148795: small nucleolar RNA U3 [K14483]
